Protein modification > phosphorylation > TKL protein kinase superfamily > protein kinase (PERK)
Zea mays, MapMan bin assignment (MapMan store resource 537)

Identifier: 18.4.1.22
Parent bin: Protein modification > phosphorylation > TKL protein kinase superfamily

Genes assigned to this bin (17):
LOC100216621, LOC103629908, LOC100501564, LOC103637769, LOC103651211, LOC100193505, LOC103636668, LOC100279767, LOC100383766, LOC103649503, LOC100501789, LOC100280010, LOC103630609, LOC103637381, LOC103631403, LOC100279274, LOC103629309
